Metabolic network bigg_iMM1415 of Mus musculus (Mouse): one group of reactions.

- Trimethyl-L-lysine transport (ER to cytosol) (TMLYSter): N(6),N(6),N(6)-trimethyl-L-lysine [endoplasmic reticulum] => N(6),N(6),N(6)-trimethyl-L-lysine [cytoplasm]
- Fatty acid intracellular transport (TMNDNCCOAtx): (5Z,8Z,11Z,14Z,17Z)-eicosapentaenoyl-CoA [peroxisome] <=> (5Z,8Z,11Z,14Z,17Z)-eicosapentaenoyl-CoA [cytoplasm]
- Transport into the mitochondria (carnitine) (TMNDNCCRNt): Timnodonyl carnitine [cytoplasm] => Timnodonyl carnitine [mitochondrion]. Genes: Slc25a20
- Fatty acid transport via diffusion (TMNDNCt): (5Z,8Z,11Z,14Z,17Z)-eicosapentaenoate [extracellular region] <=> (5Z,8Z,11Z,14Z,17Z)-eicosapentaenoate [cytoplasm]
- Xenobiotic transport (TOLBUTAMIDEte): tolbutamide [extracellular region] <=> tolbutamide [cytoplasm]
- Triiodothyronine sulfate transport (diffusion) (TRIODTHYSUFt): 3,3',5-triiodo-L-thyronine sulfate [cytoplasm] => 3,3',5-triiodo-L-thyronine sulfate [extracellular region]
- T3 transport via facilitated diffusion (TRIODTHYt2): 3,3',5-triiodo-L-thyronine [extracellular region] <=> 3,3',5-triiodo-L-thyronine [cytoplasm]. Genes: Slc16a2
- L-tryptophan transport in via sodium symport (TRPt4): L-tryptophan [extracellular region] + Na(+) [extracellular region] => L-tryptophan [cytoplasm] + Na(+) [cytoplasm]. Genes: Slc6a14
- Glucuronidated compound transport (TSTSTERONEGLCte): testosterone 17-O-(beta-D-glucuronate) [cytoplasm] + ATP [cytoplasm] + H2O [cytoplasm] => testosterone 17-O-(beta-D-glucuronate) [extracellular region] + ADP [cytoplasm] + H(+) [cytoplasm] + phosphate [cytoplasm]. Genes: Abcc1
- Glucuronidated compound transport (TSTSTERONEGLCtr): testosterone 17-O-(beta-D-glucuronate) [endoplasmic reticulum] <=> testosterone 17-O-(beta-D-glucuronate) [cytoplasm]
- Sulfonated testosterone transport (TSTSTERONESte): testosterone 17-sulfate [extracellular region] <=> testosterone 17-sulfate [cytoplasm]
- Thiosulfate transport via sodium symport (TSULt4_3): thiosulfate [extracellular region] + 3 Na(+) [extracellular region] <=> thiosulfate [cytoplasm] + 3 Na(+) [cytoplasm]. Genes: Slc13a1
- Thromboxane A2 transport (TXA2te): thromboxane A2 [extracellular region] <=> thromboxane A2 [cytoplasm]
- Thromboxane A2 intracellular transport (TXA2tr): thromboxane A2 [endoplasmic reticulum] <=> thromboxane A2 [cytoplasm]
- Tyramine O-sulfate transport (diffusion) (TYMSFt): sulfuric acid [4-(2-aminoethyl)phenyl] ester [cytoplasm] => sulfuric acid [4-(2-aminoethyl)phenyl] ester [extracellular region]
- L-tyrosine transport in via sodium symport (TYRt4): L-tyrosine [extracellular region] + Na(+) [extracellular region] => L-tyrosine [cytoplasm] + Na(+) [cytoplasm]. Genes: Slc6a14
- UDP-Gal Golgi transport via CMP antiport (UDPGALtg): UDP-alpha-D-galactose [Golgi apparatus] + UMP [cytoplasm] <=> UDP-alpha-D-galactose [cytoplasm] + UMP [Golgi apparatus]. Genes: Slc35a2
- UDPGlcA endoplasmic reticulum transport via UMP antiport (UDPGLCAter): UDP-alpha-D-glucuronate [endoplasmic reticulum] + UMP [cytoplasm] <=> UDP-alpha-D-glucuronate [cytoplasm] + UMP [endoplasmic reticulum]. Genes: Slc35d1
- UDPGlcA Golgi transport via UMP antiport (UDPGLCAtg): UDP-alpha-D-glucuronate [Golgi apparatus] + UMP [cytoplasm] <=> UDP-alpha-D-glucuronate [cytoplasm] + UMP [Golgi apparatus]
- UDP-Xyl endoplasmic reticular transport via CMP antiport (UDPXYLter): UDP-alpha-D-xylose [endoplasmic reticulum] + UMP [cytoplasm] <=> UDP-alpha-D-xylose [cytoplasm] + UMP [endoplasmic reticulum]
- UDP-Xyl Golgi transport via CMP antiport (UDPXYLtg): UDP-alpha-D-xylose [Golgi apparatus] + UMP [cytoplasm] <=> UDP-alpha-D-xylose [cytoplasm] + UMP [Golgi apparatus]. Genes: Slc35b4
- UDP-GalNAc endoplasmic reticulum transport via CMP antiport (UGALNACter): UDP-N-acetyl-alpha-D-galactosamine [endoplasmic reticulum] + UMP [cytoplasm] <=> UDP-N-acetyl-alpha-D-galactosamine [cytoplasm] + UMP [endoplasmic reticulum]. Genes: Slc35d1
- UDP-GalNAc Golgi transport via CMP antiport (UGALNACtg): UDP-N-acetyl-alpha-D-galactosamine [Golgi apparatus] + UMP [cytoplasm] <=> UDP-N-acetyl-alpha-D-galactosamine [cytoplasm] + UMP [Golgi apparatus]. Genes: Slc35a2
- UDP-GlcNAc Golgi transport via CMP antiport (UGLCNACtg): UDP-N-acetyl-alpha-D-glucosamine [Golgi apparatus] + UMP [cytoplasm] <=> UDP-N-acetyl-alpha-D-glucosamine [cytoplasm] + UMP [Golgi apparatus]. Genes: Slc35d2
- Urate export from cytosol (URATEt): urate [cytoplasm] => urate [extracellular region]
- Urate export from peroxisome (URATEtx): urate [peroxisome] => urate [cytoplasm]
- Uridine transport in via sodium symport (1:2) (URIt5): uridine [extracellular region] + 2 Na(+) [extracellular region] => uridine [cytoplasm] + 2 Na(+) [cytoplasm]. Genes: Slc28a3
- Transport into the mitochondria (carnitine) (VACCCRNt): Vaccenyl carnitine [cytoplasm] => Vaccenyl carnitine [mitochondrion]. Genes: Slc25a20
- Fatty acid transport via diffusion (VACCt): vaccenic acid [extracellular region] <=> vaccenic acid [cytoplasm]
- L-valine transport in via sodium symport (VALt4): L-valine [extracellular region] + Na(+) [extracellular region] => L-valine [cytoplasm] + Na(+) [cytoplasm]. Genes: Slc6a14
- L-valine transport via diffusion (extracellular to cytosol) (VALtec): L-valine [extracellular region] <=> L-valine [cytoplasm]. Genes: Slc43a1 or Slc43a2
- Valine reversible mitochondrial transport (VALt5m): L-valine [cytoplasm] <=> L-valine [mitochondrion]
- Vitamin D2 release (VITD2t): vitamin D2 [cytoplasm] => vitamin D2 [extracellular region]
- Vitamin D2 transport from mitochondria (VITD2tm): vitamin D2 [cytoplasm] <=> vitamin D2 [mitochondrion]
- Vitamin D3 release (VITD3t/VITD3t2): calciol [extracellular region] <=> calciol [cytoplasm]
- Vitamin D3 transport from mitochondria (VITD3tm/VITD3tm3): calciol [cytoplasm] <=> calciol [mitochondrion]
- Xenobiotic transport (WHDDCAte): 12-hydroxydodecanoate [extracellular region] <=> 12-hydroxydodecanoate [cytoplasm]
- Xenobiotic transport (WHHDCAte): 16-hydroxyhexadecanoate [extracellular region] <=> 16-hydroxyhexadecanoate [cytoplasm]
- Xenobiotic transport (WHTTDCAte): 14-hydroxytetradecanoate [extracellular region] <=> 14-hydroxytetradecanoate [cytoplasm]
- Xanthine diffusion in peroxisome (XANtx): xanthine [cytoplasm] => xanthine [peroxisome]
- Lipid, flip-flop intracellular transport (XOL7AH2tr): 5beta-cholestane-3alpha,7alpha-diol [endoplasmic reticulum] <=> 5beta-cholestane-3alpha,7alpha-diol [cytoplasm]
- Lipid, flip-flop intracellular transport (XOL7AH2tm): 5beta-cholestane-3alpha,7alpha-diol [cytoplasm] <=> 5beta-cholestane-3alpha,7alpha-diol [mitochondrion]
- Lipid, flip-flop intracellular transport (XOL7AONEtr): 7alpha-hydroxycholest-4-en-3-one [endoplasmic reticulum] <=> 7alpha-hydroxycholest-4-en-3-one [cytoplasm]
- Lipid, flip-flop intracellular transport (XOLDIOLONEt): 7alpha,12alpha-dihydroxycholest-4-en-3-one [endoplasmic reticulum] <=> 7alpha,12alpha-dihydroxycholest-4-en-3-one [cytoplasm]
- Lipid, flip-flop intracellular transport (XOLDIOLONEtm): 7alpha,12alpha-dihydroxycholest-4-en-3-one [endoplasmic reticulum] <=> 7alpha,12alpha-dihydroxycholest-4-en-3-one [mitochondrion]
- Cholesterol ester transporter (XOLEST2te): Cholesterol ester (from FULLR2) [extracellular region] <=> Cholesterol ester (from FULLR2) [cytoplasm]
- Cholesterol ester transporter (XOLESTte): Cholesterol ester [extracellular region] <=> Cholesterol ester [cytoplasm]
- 24 trihydroxy cholesterol transport (XOLTRI24te): (24S)-7alpha-dihydroxycholesterol [extracellular region] <=> (24S)-7alpha-dihydroxycholesterol [cytoplasm]
- 24 trihydroxy cholesterol transport (XOLTRI24tc): (24S)-7alpha-dihydroxycholesterol [endoplasmic reticulum] <=> (24S)-7alpha-dihydroxycholesterol [cytoplasm]
- 25 trihydroxy cholesterol transport (XOLTRI25te): 7alpha,25-dihydroxycholesterol [extracellular region] <=> 7alpha,25-dihydroxycholesterol [cytoplasm]
- 25 trihydroxy cholesterol transport (XOLTRI25tc): 7alpha,25-dihydroxycholesterol [endoplasmic reticulum] <=> 7alpha,25-dihydroxycholesterol [cytoplasm]
- 27 trihydroxy cholesterol transport (XOLTRI27te): (25R)-cholest-5-en-3beta,7alpha,26-triol [extracellular region] <=> (25R)-cholest-5-en-3beta,7alpha,26-triol [cytoplasm]
- 27 trihydroxy cholesterol transport (XOLTRI27tc): (25R)-cholest-5-en-3beta,7alpha,26-triol [endoplasmic reticulum] <=> (25R)-cholest-5-en-3beta,7alpha,26-triol [cytoplasm]
- Lipid, flip-flop intracellular transport (XOLTRIOLtr): 5beta-cholestane-3alpha,7alpha,12alpha-triol [endoplasmic reticulum] <=> 5beta-cholestane-3alpha,7alpha,12alpha-triol [cytoplasm]
- Lipid, flip-flop intracellular transport (XOLTRIOLtm): 5beta-cholestane-3alpha,7alpha,12alpha-triol [cytoplasm] <=> 5beta-cholestane-3alpha,7alpha,12alpha-triol [mitochondrion]
- Xyl-L-Ser (protein) transport from endoplasmic reticulum to Golgi apparatus (XSERtg): Xyl-L-Ser (protein) [endoplasmic reticulum] => Xyl-L-Ser (protein) [Golgi apparatus]
- Xylitol transport via passive diffusion (XYLTt): xylitol [extracellular region] <=> xylitol [cytoplasm]
- D xylose reversible transport (XYLt): D-xylose [extracellular region] <=> D-xylose [cytoplasm]. Genes: Slc2a3
- Xylose efflux from lysosome (XYLtly): D-xylose [lysosome] => D-xylose [cytoplasm]
- Gamma-Tocopherol (Vit. E) transport (YVITEt): Gamma-Tocopherol [extracellular region] => Gamma-Tocopherol [cytoplasm]
- Iodide uniport (It): iodide [extracellular region] <=> iodide [cytoplasm]. Genes: Slc5a8
- Na+ / iodide cotransport (NAIt): iodide [extracellular region] + 2 Na(+) [extracellular region] <=> iodide [cytoplasm] + 2 Na(+) [cytoplasm]. Genes: Slc5a5
- Hydroxyphenylacetate transport via diffusion (HPACtr): 4-hydroxyphenylacetate [extracellular region] <=> 4-hydroxyphenylacetate [cytoplasm]
- L-ascorbate transport via proton symport (ASCBt4): L-ascorbate [extracellular region] + Na(+) [extracellular region] <=> L-ascorbate [cytoplasm] + Na(+) [cytoplasm]. Genes: Slc23a1 or Slc23a2
- Chloride transport via iodide countertransport (CLI2tex): 2 iodide [cytoplasm] + chloride [extracellular region] => 2 iodide [extracellular region] + chloride [cytoplasm]. Genes: Slc26a4
- Ubiquinol-6 cytochrome c reductase, Complex III (CYOR_u10m): 4 H(+) (translocated) [mitochondrion] + ubiquinol-10 [mitochondrion] + 2 Ferricytochrome c [mitochondrion] => 4 H(+) (translocated) [cytoplasm] + 2 Ferrocytochrome C [mitochondrion] + ubiquinone-10 [mitochondrion] + 2 H(+) [mitochondrion]. Genes: Uqcrh-ps1 and Cyc1 and mt-Cytb and Uqcrb and Uqcr11 and Uqcrc1 and Uqcrc2 and Uqcrq and Uqcr10 and Uqcrfs1
- N-acetyl-L-aspartate transport (mitochondria to cytosol) (NACASPtm): N-acetyl-L-aspartate [mitochondrion] => N-acetyl-L-aspartate [cytoplasm]
- Diphosphatidylinositol tetrakisphosphate nuclear transport (diffusion) (PPMI1346Ptn): 5,6-bis(diphospho)-1D-myo-inositol tetrakisphosphate [cytoplasm] <=> 5,6-bis(diphospho)-1D-myo-inositol tetrakisphosphate [nucleus]
- Transport into the mitochondria (carnitine) (TTDCRNt): O-tetradecanoyl-(R)-carnitine [cytoplasm] => O-tetradecanoyl-(R)-carnitine [mitochondrion]. Genes: Slc25a20
- Thiamine transport in via proton symport, mitochondrial (THMt2m): H(+) (translocated) [cytoplasm] + thiamine [cytoplasm] <=> H(+) (translocated) [mitochondrion] + thiamine [mitochondrion]
- Thiamine transport in via proton antiport (THMt3): H(+) (translocated) [extracellular region] + thiamine [cytoplasm] <=> H(+) (translocated) [cytoplasm] + thiamine [extracellular region]. Genes: Slc19a2 or Slc19a3
- 2,3,4,5-Tetrahydropyridine-2-carboxylate transport, peroxisomal (THP2Ctp): L-1-piperideine-6-carboxylate [peroxisome] <=> L-1-piperideine-6-carboxylate [cytoplasm]
- R group artificial flux (C18:3, n-3) (ARTFR202): 8 (9Z,12Z,15Z)-octadecatrienoyl-CoA [cytoplasm] + 16 FADH2 [mitochondrion] + 8 NADPH [mitochondrion] => 16 FAD [mitochondrion] + 8 NADP(+) [mitochondrion] + 9 R group 2 Coenzyme A homo sapiens [cytoplasm]
- R group artificial flux (ARTFR203): 8 (6Z,9Z,12Z)-octadecatrienoyl-CoA [cytoplasm] + 16 FADH2 [mitochondrion] + 8 NADPH [mitochondrion] => 16 FAD [mitochondrion] + 8 NADP(+) [mitochondrion] + 9 R group 2 Coenzyme A homo sapiens [cytoplasm]
- R group artificial flux (ARTFR204): 8 (6Z,9Z,12Z,15Z)-octadecatetraenoyl-CoA [cytoplasm] + 16 FADH2 [mitochondrion] + 16 NADPH [mitochondrion] => 16 FAD [mitochondrion] + 16 NADP(+) [mitochondrion] + 9 R group 2 Coenzyme A homo sapiens [cytoplasm]
- R group artificial flux (ARTFR209): 8 (7Z,10Z,13Z,16Z)-docosatetraenoyl-CoA [cytoplasm] + 16 FADH2 [mitochondrion] + 16 NADPH [mitochondrion] => 16 FAD [mitochondrion] + 16 NADP(+) [mitochondrion] + 11 R group 2 Coenzyme A homo sapiens [cytoplasm]
- R group artificial flux (ARTFR210): 8 FADH2 [mitochondrion] + 8 NADPH [mitochondrion] + 8 (9Z,12Z)-octadecadienoyl-CoA [cytoplasm] => 8 FAD [mitochondrion] + 8 NADP(+) [mitochondrion] + 9 R group 2 Coenzyme A homo sapiens [cytoplasm]
- R group artificial flux (ARTFR211): 8 (7Z,10Z,13Z,16Z,19Z)-docosapentaenoyl-CoA [cytoplasm] + 24 FADH2 [mitochondrion] + 16 NADPH [mitochondrion] => 24 FAD [mitochondrion] + 16 NADP(+) [mitochondrion] + 11 R group 2 Coenzyme A homo sapiens [cytoplasm]
- R group artificial flux (ARTFR212): 24 FADH2 [mitochondrion] + 8 (4Z,7Z,10Z,13Z,16Z)-docosapentaenoyl-CoA [cytoplasm] + 16 NADPH [mitochondrion] => 24 FAD [mitochondrion] + 16 NADP(+) [mitochondrion] + 11 R group 2 Coenzyme A homo sapiens [cytoplasm]
- R group artificial flux (ARTFR213): 8 (4Z,7Z,10Z,13Z,16Z,19Z)-docosahexaenoyl-CoA [cytoplasm] + 24 FADH2 [mitochondrion] + 24 NADPH [mitochondrion] => 24 FAD [mitochondrion] + 24 NADP(+) [mitochondrion] + 11 R group 2 Coenzyme A homo sapiens [cytoplasm]
- R group artificial flux (ARTFR32): 8 FADH2 [mitochondrion] + 8 (9Z)-octadecenoyl-CoA [cytoplasm] => 8 FAD [mitochondrion] + 9 R group 3 Coenzyme A homo sapiens [cytoplasm]
- R group artificial flux (ARTFR33): 8 FADH2 [mitochondrion] + 8 Vaccenyl coenzyme A [cytoplasm] => 8 FAD [mitochondrion] + 9 R group 3 Coenzyme A homo sapiens [cytoplasm]
- R group artificial flux (ARTFR34): 16 FADH2 [mitochondrion] + 8 (9Z,12Z)-octadecadienoyl-CoA [cytoplasm] => 16 FAD [mitochondrion] + 9 R group 3 Coenzyme A homo sapiens [cytoplasm]
- R group artificial flux (ARTFR42): 8 FADH2 [mitochondrion] + 8 (9Z)-octadecenoyl-CoA [cytoplasm] => 8 FAD [mitochondrion] + 9 R group 4 Coenzyme A homo sapiens [cytoplasm]
- R group artificial flux (ARTFR43): 8 FADH2 [mitochondrion] + 8 Vaccenyl coenzyme A [cytoplasm] => 8 FAD [mitochondrion] + 9 R group 4 Coenzyme A homo sapiens [cytoplasm]
- R group artificial flux (ARTFR44): 16 FADH2 [mitochondrion] + 8 (9Z,12Z)-octadecadienoyl-CoA [cytoplasm] => 16 FAD [mitochondrion] + 9 R group 4 Coenzyme A homo sapiens [cytoplasm]
- R group artificial flux (ARTFR46): 8 (2E)-octadecenoyl-CoA [cytoplasm] + 8 FADH2 [mitochondrion] => 8 FAD [mitochondrion] + 9 R group 4 Coenzyme A homo sapiens [cytoplasm]
- Cytochrome c oxidase, mitochondrial Complex IV (CYOOm3): 200 H(+) (translocated) [mitochondrion] + 200 Ferrocytochrome C [mitochondrion] + 50 O2 [mitochondrion] => 200 H(+) (translocated) [cytoplasm] + superoxide [mitochondrion] + 200 Ferricytochrome c [mitochondrion] + 98 H2O [mitochondrion]
- Dolichyl beta-D-glucosyl phosphate flippase (liver) (DOLGLCP_Lter): Dolichyl beta-D-glucosyl phosphate, human liver homolog [cytoplasm] => Dolichyl beta-D-glucosyl phosphate, human liver homolog [endoplasmic reticulum]
- Dolichol diffusion, human (liver) (DOLICHOL_Lter): di-trans,poly-cis-dolichol [endoplasmic reticulum] <=> di-trans,poly-cis-dolichol [cytoplasm]
- Dolichol diffusion, human (uterus) (DOLICHOL_Uter): Dolichol, human uterine homolog [endoplasmic reticulum] <=> Dolichol, human uterine homolog [cytoplasm]
- Dolichol-phosphate mannose flippase (liver) (DOLMANP_Lter): Dolichyl phosphate D-mannose, human liver homolog [cytoplasm] => Dolichyl phosphate D-mannose, human liver homolog [endoplasmic reticulum]
- Dolichol-phosphate mannose flippase (uterus) (DOLMANP_Uter): Dolichyl phosphate D-mannose [cytoplasm] => Dolichyl phosphate D-mannose [endoplasmic reticulum]
- Dolichol phosphate flippase (liver) (DOLP_Lter): Dolichol phosphate, human liver homolog [endoplasmic reticulum] => Dolichol phosphate, human liver homolog [cytoplasm]
- Dolichol phosphate flippase (uterus) (DOLP_Uter): Dolichol phosphate, human uterine homolog [endoplasmic reticulum] => Dolichol phosphate, human uterine homolog [cytoplasm]
- Gamma-glutamylcyclotransferase (GGLUCT): gamma-Glu-Ala [extracellular region] => L-alanine [cytoplasm] + 5-oxo-L-proline [cytoplasm] + H(+) [cytoplasm]. Genes: 2655
- UDP-Glc endoplasmic reticulum transport via CMP antiport (UDPGLCter): UDP-alpha-D-glucose [endoplasmic reticulum] + UMP [cytoplasm] <=> UDP-alpha-D-glucose [cytoplasm] + UMP [endoplasmic reticulum]
- UDP-Glc Golgi transport via CMP antiport (UDPGLCtg): UDP-alpha-D-glucose [Golgi apparatus] + UMP [cytoplasm] <=> UDP-alpha-D-glucose [cytoplasm] + UMP [Golgi apparatus]. Genes: Slc35a3 or Slc35d2 or Slc35b4
- Intracellular transport (GLUtr): L-glutamate [endoplasmic reticulum] <=> L-glutamate [cytoplasm]
- Glutamate transport, lysosomal (GLUt7l): L-glutamate [lysosome] => L-glutamate [cytoplasm]
- Glycolate transport, glyoxysome (GLYCLTtp): glycolate [cytoplasm] => glycolate [peroxisome]
- Mannose transport (uniport) (MANt1r): D-mannose [extracellular region] <=> D-mannose [cytoplasm]. Genes: Slc2a1 or Slc2a2 or Slc2a3
- Mannose efflux from endoplasmic reticulum (MANter): D-mannose [endoplasmic reticulum] => D-mannose [cytoplasm]
- Mannose efflux from Golgi apparatus (MANtg): D-mannose [Golgi apparatus] => D-mannose [cytoplasm]
- Mannose efflux from lysosome (MANtly): D-mannose [lysosome] => D-mannose [cytoplasm]
- Phosphate transport, endoplasmic reticulum (PIter): phosphate [endoplasmic reticulum] <=> phosphate [cytoplasm]. Genes: 2544
- Phosphate transporter, peroxisome (PItx): phosphate [peroxisome] <=> phosphate [cytoplasm]
- Phosphate transport, Golgi apparatus (PItg): phosphate [Golgi apparatus] => phosphate [cytoplasm]
- Phosphate transport, nuclear (PItn): phosphate [cytoplasm] <=> phosphate [nucleus]
- L proline reversible transport via proton symport (PROt2r): H(+) (translocated) [extracellular region] + L-proline [extracellular region] <=> H(+) (translocated) [cytoplasm] + L-proline [cytoplasm]. Genes: Slc36a1
- L-proline reversible transport via proton symport (lysosome) (PROt2rL): H(+) (translocated) [lysosome] + L-proline [lysosome] <=> H(+) (translocated) [cytoplasm] + L-proline [cytoplasm]. Genes: Slc36a1
- L proline transport mitochondrial (PROtm): L-proline [cytoplasm] <=> L-proline [mitochondrion]
- Bile acid intracellular transport (TCHOLAte): taurocholate [extracellular region] <=> taurocholate [cytoplasm]
- Bile acid intracellular transport (TCHOLAtx): taurocholate [peroxisome] <=> taurocholate [cytoplasm]
- Tetrahydrofolate transport via anion exchange (THFt2): H(+) (translocated) [extracellular region] + (6S)-5,6,7,8-tetrahydrofolate [extracellular region] + H2O [cytoplasm] <=> H(+) (translocated) [cytoplasm] + (6S)-5,6,7,8-tetrahydrofolate [cytoplasm] + H2O [extracellular region]. Genes: Slc19a1
- 5,6,7,8-Tetrahydrofolate transport, diffusion, lysosomal (THFtl): (6S)-5,6,7,8-tetrahydrofolate [lysosome] <=> (6S)-5,6,7,8-tetrahydrofolate [cytoplasm]
- 5,6,7,8-Tetrahydrofolate transport, diffusion, mitochondrial (THFtm): (6S)-5,6,7,8-tetrahydrofolate [cytoplasm] <=> (6S)-5,6,7,8-tetrahydrofolate [mitochondrion]
- Thiamine diphosphate transport in via anion antiport, mitochondria (THMPPtm): 2 H(+) (translocated) [cytoplasm] + thiamine diphosphate [cytoplasm] + 2 H2O [mitochondrion] => 2 H(+) (translocated) [mitochondrion] + thiamine diphosphate [mitochondrion] + 2 H2O [cytoplasm]
- Udpacgal intracellular transport (UDPACGALtl): UDP-N-acetyl-alpha-D-galactosamine [lysosome] <=> UDP-N-acetyl-alpha-D-galactosamine [cytoplasm]
- UDPgalactose transport Golgi apparatus (UDPGALt2g): UDP-alpha-D-galactose [cytoplasm] => UDP-alpha-D-galactose [Golgi apparatus]
- Urea, water cotransport (UREAt5): urea [extracellular region] + H2O [extracellular region] <=> urea [cytoplasm] + H2O [cytoplasm]. Genes: Slc5a1
- Urea transport via facilitate diffusion (UREAt): urea [extracellular region] <=> urea [cytoplasm]. Genes: Slc14a1 or Slc14a2 or Slc5a5 or Slc5a1
- Urea transport via diffusion (UREAtm): urea [cytoplasm] <=> urea [mitochondrion]. Genes: Aqp9
- Folate transport via anion exchange (FOLt2): H(+) (translocated) [extracellular region] + folate [extracellular region] + H2O [cytoplasm] <=> H(+) (translocated) [cytoplasm] + folate [cytoplasm] + H2O [extracellular region]. Genes: Slc19a1
- L alanine reversible transport via proton symport (ALAt2r): H(+) (translocated) [extracellular region] + L-alanine [extracellular region] <=> H(+) (translocated) [cytoplasm] + L-alanine [cytoplasm]. Genes: Slc36a1
- L-alanine reversible transport via proton symport (lysosome) (ALAt2rL): H(+) (translocated) [lysosome] + L-alanine [lysosome] <=> H(+) (translocated) [cytoplasm] + L-alanine [cytoplasm]. Genes: Slc36a1
- RTOTAL2 transport (RTOTAL2t): R total 2 position [extracellular region] <=> R total 2 position [cytoplasm]
- RTOTAL3 transport (RTOTAL3t): R total 3 position [extracellular region] <=> R total 3 position [cytoplasm]
- RTOTAL transport (RTOTALt): Rtotal c [extracellular region] <=> Rtotal c [cytoplasm]
- Fatty acid intracellular transport (Rtotaltp): Rtotal c [peroxisome] <=> Rtotal c [cytoplasm]
- Fatty acid intracellular transport (Rtotaltl): Rtotal c [lysosome] <=> Rtotal c [cytoplasm]
- Cytochromecoxidase,mitochondrialComplexIV (CYOOm2): 4 H(+) (translocated) [mitochondrion] + 4 Ferrocytochrome C [mitochondrion] + 4 H(+) [mitochondrion] + O2 [mitochondrion] => 4 H(+) (translocated) [cytoplasm] + 4 Ferricytochrome c [mitochondrion] + 2 H2O [mitochondrion]
- L-Lactate dehydrogenase, cytosolic/mitochondrial (L_LACDcm): (S)-lactate [cytoplasm] + 2 Ferricytochrome c [mitochondrion] => 2 Ferrocytochrome C [mitochondrion] + 2 H(+) [mitochondrion] + pyruvate [cytoplasm]. Genes: Gm6685
- R group transport into the mitochondria (RTOTAL2CRNt): Rtotal2crn c [cytoplasm] => Rtotal2crn c [mitochondrion]. Genes: Slc25a20
- R group transport into the mitochondria (RTOTAL3CRNt): Rtotal3crn c [cytoplasm] => Rtotal3crn c [mitochondrion]. Genes: Slc25a20
- R group transport into the mitochondria (RTOTALCRNt): Rtotalcrn c [cytoplasm] => Rtotalcrn c [mitochondrion]. Genes: Slc25a20
- Sulfite oxidase (SULFOX): sulfite [cytoplasm] + 2 Ferricytochrome c [mitochondrion] + H2O [cytoplasm] => 2 Ferrocytochrome C [mitochondrion] + 2 H(+) [mitochondrion] + sulfate [cytoplasm]. Genes: Suox
- Thiamine monophosphate transport in via anion antiport (THMMPt4): H(+) (translocated) [extracellular region] + thiamine phosphate [extracellular region] + H2O [cytoplasm] <=> H(+) (translocated) [cytoplasm] + thiamine phosphate [cytoplasm] + H2O [extracellular region]. Genes: Slc19a1
- Thiamine monophosphate transport, mitochondrial (THMMPtm): H(+) (translocated) [cytoplasm] + thiamine phosphate [cytoplasm] + H2O [mitochondrion] => H(+) (translocated) [mitochondrion] + thiamine phosphate [mitochondrion] + H2O [cytoplasm]
- Thiamine triphosphate transport in via anion antiport (THMTPt): 3 H(+) (translocated) [cytoplasm] + thiamine triphosphate [cytoplasm] + 3 H2O [extracellular region] => 3 H(+) (translocated) [extracellular region] + thiamine triphosphate [extracellular region] + 3 H2O [cytoplasm]. Genes: Slc19a1
- 2-methylcitrate transport via diffusion (2MCITt): 2-methylcitrate [extracellular region] <=> 2-methylcitrate [cytoplasm]
- 5-formyltetrahydrofolate transport via anion exchange (5FTHFt2): H(+) (translocated) [extracellular region] + (6S)-5-formyl-5,6,7,8-tetrahydrofolate [extracellular region] + H2O [cytoplasm] <=> H(+) (translocated) [cytoplasm] + (6S)-5-formyl-5,6,7,8-tetrahydrofolate [cytoplasm] + H2O [extracellular region]. Genes: Slc19a1
- 5-methyltetrahydrofolate transport via anion exchange (5MTHFt2): H(+) (translocated) [extracellular region] + (6S)-5-methyl-5,6,7,8-tetrahydrofolate [extracellular region] + H2O [cytoplasm] <=> H(+) (translocated) [cytoplasm] + (6S)-5-methyl-5,6,7,8-tetrahydrofolate [cytoplasm] + H2O [extracellular region]. Genes: Slc19a1
- L arabinitol transport via passive diffusion (ABTt): L-arabinitol [extracellular region] <=> L-arabinitol [cytoplasm]
- V-type ATPase, H+ transporting, lysosomal (ATPasel): 4 H(+) (translocated) [cytoplasm] + ATP [cytoplasm] + H2O [cytoplasm] => 4 H(+) (translocated) [lysosome] + ADP [cytoplasm] + H(+) [cytoplasm] + phosphate [cytoplasm]. Genes: 192 alternative complexes formed from Tcirg1, Atp6v0d1, Atp6v0e, Atp6v1a, Atp6v1b1, Atp6v1c1, Atp6v1d, Atp6v1e1, Atp6v1f, Atp6v1g1, Atp6v1h, Atp6v0c, Atp6v0b, Atp6v1g2, Atp6v1g3, Atp6v1e2, Atp6v1c2, Atp6v1b2, Atp6v0d2, Atp6v0a1, Atp6v0a2, Atp6v0a4
- ATP synthase (four protons for one ATP) (ATPS4m): 4 H(+) (translocated) [cytoplasm] + ADP [mitochondrion] + H(+) [mitochondrion] + phosphate [mitochondrion] => 4 H(+) (translocated) [mitochondrion] + ATP [mitochondrion] + H2O [mitochondrion]. Genes: (Gm10231 and 10476 and 514 and Gm6822 and Atp5pb and Atp5me and Atp5pf and Atp5f1a and Atp5f1b and Atp5f1d and Atp5f1c and Atp5mf and Nsf) or (10476 and 514 and Gm6822 and Atp5pb and Atp5mc1 and Atp5me and Atp5pf and Atp5f1a and Atp5f1b and Atp5f1d and Atp5f1c and Atp5mf and Nsf) or (10476 and 514 and Gm6822 and Atp5pb and Atp5mc3 and Atp5me and Atp5pf and Atp5f1a and Atp5f1b and Atp5f1d and Atp5f1c and Atp5mf and Nsf)
- CMP-Sia nuclear export (CMPACNAtn): CMP-N-acetyl-beta-neuraminate [nucleus] => CMP-N-acetyl-beta-neuraminate [cytoplasm]
- CO transporter via diffusion (COt): CO [extracellular region] <=> CO [cytoplasm]
- FAD transporter, endoplasmic reticulum (FADtru): FAD [endoplasmic reticulum] => FAD [cytoplasm]
- FAD transport by free diffusion, glyoxysome (FADtx): FAD [peroxisome] <=> FAD [cytoplasm]
- Glycerol-3-phosphate dehydrogenase (FAD), mitochondrial (G3PD2m): FAD [mitochondrion] + sn-glycerol 3-phosphate [cytoplasm] => FADH2 [mitochondrion] + 2 H(+) [cytoplasm] + dihydroxyacetone phosphate [cytoplasm]. Genes: Gpd2
- Dheas intracellular transport (DHEAStr): dehydroepiandrosterone 3-sulfate [endoplasmic reticulum] <=> dehydroepiandrosterone 3-sulfate [cytoplasm]
- Deoxyribose transport via diffusion (DRIBt): 2-deoxy-D-ribose [extracellular region] <=> 2-deoxy-D-ribose [cytoplasm]
- L-fucose efflux from lysosome (FUCtly): alpha-L-fucose [lysosome] => alpha-L-fucose [cytoplasm]
- FADH2 transporter, endoplasmic reticulum (FADH2tru): FADH2 [cytoplasm] => FADH2 [endoplasmic reticulum]
- FADH2 transport, glyoxysome (FADH2tx): FADH2 [peroxisome] <=> FADH2 [cytoplasm]
- Galactocerebroside intracellular transport (GALSIDEtg): a beta-D-galactosyl-(1<->1')-N-acylsphing-4-enine [Golgi apparatus] <=> a beta-D-galactosyl-(1<->1')-N-acylsphing-4-enine [cytoplasm]
- Galactocerebroside intracellular transport (GALSIDEtl): a beta-D-galactosyl-(1<->1')-N-acylsphing-4-enine [lysosome] <=> a beta-D-galactosyl-(1<->1')-N-acylsphing-4-enine [cytoplasm]
- GDP intracellular transport (GDPtg): GDP [Golgi apparatus] <=> GDP [cytoplasm]
- Glucuronate endoplasmic reticular transport (GLCURter): D-glucuronate [cytoplasm] => D-glucuronate [endoplasmic reticulum]
- GMP transport (Golgi) (GMPtg): GMP [Golgi apparatus] <=> GMP [cytoplasm]
- GMP nuclear transport (GMPtn): GMP [cytoplasm] <=> GMP [nucleus]
- Guanosine facilated transport in cytosol (GSNt): guanosine [extracellular region] <=> guanosine [cytoplasm]. Genes: Slc29a1 or Slc29a2
- Guanosine facilated transport from lysosome (GSNtl): guanosine [lysosome] <=> guanosine [cytoplasm]. Genes: Slc29a3
- Guanosine facilated transport in mitochondria (GSNtm): guanosine [cytoplasm] <=> guanosine [mitochondrion]. Genes: Slc29a1
- GTP diffusion in nucleus (GTPtn): GTP [cytoplasm] <=> GTP [nucleus]
- Hdd2coa intracellular transport (HDD2COAtx): (2E)-hexadecenoyl-CoA [peroxisome] <=> (2E)-hexadecenoyl-CoA [cytoplasm]
- Hydroxymethylglutaryl-CoA reversible peroxisomal transport (HMGCOAtx): (3S)-3-hydroxy-3-methylglutaryl-CoA [peroxisome] <=> (3S)-3-hydroxy-3-methylglutaryl-CoA [cytoplasm]
- Hydroxymethylglutaryl CoA reversible mitochondrial transport (HMGCOAtm): (3S)-3-hydroxy-3-methylglutaryl-CoA [cytoplasm] <=> (3S)-3-hydroxy-3-methylglutaryl-CoA [mitochondrion]
- Inositol transport via sodium symport (INSTt4): myo-inositol [extracellular region] + Na(+) [extracellular region] <=> myo-inositol [cytoplasm] + Na(+) [cytoplasm]. Genes: Slc5a3
- Inositol transport in via proton symport (INSTt2): H(+) (translocated) [extracellular region] + myo-inositol [extracellular region] <=> H(+) (translocated) [cytoplasm] + myo-inositol [cytoplasm]. Genes: Slc2a13
- Inosine transport (diffusion) (INSt): inosine [extracellular region] <=> inosine [cytoplasm]. Genes: Slc29a1 or Slc29a2
- Inosine facilated transport from lysosome (INStl): inosine [lysosome] <=> inosine [cytoplasm]. Genes: Slc29a3
- Inosine facilated transport in mitochondria (INStm): inosine [cytoplasm] <=> inosine [mitochondrion]. Genes: Slc29a1
- Lactose transport from Golgi to extracellular (via vesicle) (LCTStg): lactose [Golgi apparatus] => lactose [extracellular region]
- Lactose transport from cytosol to lysosome (via autophagocytosis) (LCTStl): lactose [cytoplasm] => lactose [lysosome]
- Fatty acid intracellular transport (LGNCCOAtx): tetracosanoyl-CoA [peroxisome] <=> tetracosanoyl-CoA [cytoplasm]
- Inositol hexakisphosphate nuclear transport diffusion (MINOHPtn): 1D-myo-inositol hexakisphosphate [cytoplasm] <=> 1D-myo-inositol hexakisphosphate [nucleus]
- Xenobiotic transport (NIFEDIPINEte): nifedipine [extracellular region] <=> nifedipine [cytoplasm]
- Testosterone transport (TSTSTERONEt): testosterone [extracellular region] <=> testosterone [cytoplasm]
- Testosterone intracellular transport (TSTSTERONEtr): testosterone [endoplasmic reticulum] <=> testosterone [cytoplasm]
- Fatty acid intracellular transport (OCCOAtx): octanoyl-CoA [peroxisome] <=> octanoyl-CoA [cytoplasm]
- Octanoyl-CoA transport, diffusion (OCCOAtm): octanoyl-CoA [cytoplasm] => octanoyl-CoA [mitochondrion]
- Fatty acid intracellular transport (ODECOAtx): (9Z)-octadecenoyl-CoA [peroxisome] <=> (9Z)-octadecenoyl-CoA [cytoplasm]
- 3'-Phosphoadenylyl sufate Golgi transport (PAPStg): 3'-phosphoadenylyl sulfate [Golgi apparatus] <=> 3'-phosphoadenylyl sulfate [cytoplasm]. Genes: Slc35b2
- Adenosine 3',5'-bisphosphate Golgi transport (PAPtg): adenosine 3',5'-bisphosphate [Golgi apparatus] => adenosine 3',5'-bisphosphate [cytoplasm]
- Fatty acid intracellular transport (PMTCOAtx): hexadecanoyl-CoA [peroxisome] <=> hexadecanoyl-CoA [cytoplasm]
- Prostaglandin uniport (PROSTGF2t): prostaglandin F2alpha [extracellular region] <=> prostaglandin F2alpha [cytoplasm]. Genes: Slc22a1 or Slc22a2
- Sph1p transport (SPH1Pte): sphinganine 1-phosphate [extracellular region] <=> sphinganine 1-phosphate [cytoplasm]
- Sphinganine 1 phosphate endoplasmic reticular transport (SPH1Pter): sphinganine 1-phosphate [endoplasmic reticulum] <=> sphinganine 1-phosphate [cytoplasm]
- Sphingosine-1-phosphate transport (SPHS1Pte): sphing-4-enine 1-phosphate [extracellular region] <=> sphing-4-enine 1-phosphate [cytoplasm]
- Sphingosine-1-phosphate transport (SPHS1Ptr): sphing-4-enine 1-phosphate [endoplasmic reticulum] <=> sphing-4-enine 1-phosphate [cytoplasm]
- Udp intracellular transport (UDPtl): UDP [lysosome] <=> UDP [cytoplasm]
- UMP transport (ER) (UMPtr): UMP [endoplasmic reticulum] <=> UMP [cytoplasm]
- Uridine facilated transport in cytosol (URIt): uridine [extracellular region] <=> uridine [cytoplasm]. Genes: Slc29a1 or Slc29a2
- Uridine facilated transport from lysosome (Uritl): uridine [lysosome] <=> uridine [cytoplasm]. Genes: Slc29a3
- Uridine facilated transport in mitochondria (Uritm): uridine [cytoplasm] <=> uridine [mitochondrion]. Genes: Slc29a1
- Uridine transport in nucleus (Uritn): uridine [cytoplasm] <=> uridine [nucleus]
- Uridine transport in via sodium symport (URIt4): uridine [extracellular region] + Na(+) [extracellular region] => uridine [cytoplasm] + Na(+) [cytoplasm]. Genes: Slc28a1 or Slc28a2 or Slc28a3
- UTP diffusion in nucleus (UTPtn): UTP [cytoplasm] <=> UTP [nucleus]
- Omega hydroxy testosterone transport (WHTSTSTERONEte): 19-hydroxytestosterone [extracellular region] <=> 19-hydroxytestosterone [cytoplasm]
- 27 hydroxy cholesterol transport (XOL27OHtm): 26-hydroxycholesterol [endoplasmic reticulum] <=> 26-hydroxycholesterol [mitochondrion]

Group: transport reactions (part 3 of 6)
